A KEGG organism pathway
Organism: Anas platyrhynchos (mallard) (Eukaryotes > Animals > Birds > Anseriformes)
Projected from a reference pathway through KEGG orthologs, so not all of it need apply to this organism.

Reaction sequence 1:
1. sn-Glycerol 3-phosphate => 1-Acyl-sn-glycerol 3-phosphate. sn-Glycerol 3-phosphate + Acyl-CoA <=> 1-Acyl-sn-glycerol 3-phosphate + CoA (R00851, EC 2.3.1.15). Catalysed by glycerol-3-phosphate O-acyltransferase 1/2: GPAT2 (101800566), GPAM (101803103); glycerol-3-phosphate O-acyltransferase 3/4: GPAT4 (101789431), 101797414, 101798609.
2. 1-Acyl-sn-glycerol 3-phosphate => Phosphatidate. Phosphatidate + CoA <=> 1-Acyl-sn-glycerol 3-phosphate + Acyl-CoA (R02241, EC 2.3.1.51). Catalysed by lysophosphatidate acyltransferase: 101801127, AGPAT2 (101803978), 119714177; lysocardiolipin and lysophospholipid acyltransferase: LCLAT1 (101798812); lysophospholipid acyltransferase 1/2: MBOAT1 (101793081), MBOAT2 (101800297); lysophosphatidic acid acyltransferase / lysophosphatidylinositol acyltransferase: AGPAT4 (101794366), AGPAT3 (101802283); lysophosphatidiate acyltransferase: AGPAT5 (101798227).
3. Phosphatidate => 1,2-Diacyl-sn-glycerol. Phosphatidate + H2O <=> 1,2-Diacyl-sn-glycerol + Orthophosphate (R02239, EC 3.1.3.4). Catalysed by phospholipid phosphatase: PLPP1 (101799557), PLPP2 (101801518), PLPP3 (101802813); phosphatidate phosphatase LPIN: LPIN1 (101795185), LPIN2 (101795883), 101798519, LPIN3 (119713359); diacylglycerol diphosphate phosphatase / phosphatidate phosphatase: PLPP4 (101795006), PLPP5 (101797560).
4. 1,2-Diacyl-sn-glycerol => Triacylglycerol. Triacylglycerol + CoA <=> 1,2-Diacyl-sn-glycerol + Acyl-CoA (R02251, EC 2.3.1.20). Catalysed by diacylglycerol O-acyltransferase 2: DGAT2 (101801215), 119717917.

Reaction sequence 2:
1. Triacylglycerol => 1,2-Diacyl-sn-glycerol. Triacylglycerol + H2O <=> 1,2-Diacyl-sn-glycerol + Fatty acid (R02250, EC 3.1.1.3). Catalysed by bile salt-stimulated lipase: CEL (101799287); pancreatic triacylglycerol lipase: 101802111; pancreatic lipase-related protein 3: 101801336, 106017840; patatin-like phospholipase domain-containing protein 2: PNPLA2 (101796497), 101802708; hepatic triacylglycerol lipase: LIPC (101794388); endothelial lipase: LIPG (101799752).
2. 1,2-Diacyl-sn-glycerol => 1-Acylglycerol. 1,2-Diacyl-sn-glycerol + H2O <=> 1-Acylglycerol + Fatty acid (R02687, EC 3.1.1.3). Catalysed by bile salt-stimulated lipase: CEL; pancreatic triacylglycerol lipase: 101802111; pancreatic lipase-related protein 3: 101801336, 106017840; patatin-like phospholipase domain-containing protein 2: PNPLA2, 101802708; hepatic triacylglycerol lipase: LIPC; endothelial lipase: LIPG.
3. 1-Acylglycerol => Glycerol. 1-Acylglycerol + H2O <=> Glycerol + Fatty acid (R01351, EC 3.1.1.23). Catalysed by acylglycerol lipase: MGLL (101802983).

Further reactions:
Glycerol => sn-Glycerol 3-phosphate. ATP + Glycerol <=> ADP + sn-Glycerol 3-phosphate (R00847, EC 2.7.1.30). Catalysed by glycerol kinase: GK (101804521).
1-Acylglycerol => 1-Acyl-sn-glycerol 3-phosphate. ATP + 1-Acylglycerol <=> ADP + 1-Acyl-sn-glycerol 3-phosphate (R02757, EC 2.7.1.94). Catalysed by acylglycerol kinase: AGK (101801717).
1-Acylglycerol => 1,2-Diacyl-sn-glycerol. Acyl-CoA + 1-Acylglycerol <=> CoA + 1,2-Diacyl-sn-glycerol (R03755, EC 2.3.1.22). Catalysed by 2-acylglycerol O-acyltransferase 2: MOGAT2 (101799311); 2-acylglycerol O-acyltransferase 1: MOGAT1 (101796902).
1,2-Diacyl-sn-glycerol => Phosphatidate. ATP + 1,2-Diacyl-sn-glycerol <=> ADP + Phosphatidate (R02240, EC 2.7.1.107). Catalysed by diacylglycerol kinase (ATP): DGKQ (101789935), DGKZ (101795324), DGKD (101795932), DGKE (101796859), DGKB (101797346), DGKI (101801143), DGKH (101804202), 101805157, DGKK (101805207).
Digalactosyl-diacylglycerol => 1,2-Diacyl-3-beta-D-galactosyl-sn-glycerol. Digalactosyl-diacylglycerol + H2O <=> 1,2-Diacyl-3-beta-D-galactosyl-sn-glycerol + D-Galactose (R04470, EC 3.2.1.22). Catalysed by alpha-galactosidase: GLA (101800840).
1-Acylglycerol => 1,2-Diacyl-sn-glycerol. 2,3-Dehydroacyl-CoA + 1-Acylglycerol <=> CoA + 1,2-Diacyl-sn-glycerol (R03756, EC 2.3.1.22). Catalysed by 2-acylglycerol O-acyltransferase 2: MOGAT2; 2-acylglycerol O-acyltransferase 1: MOGAT1.
Glycerone => Glycerone phosphate. ATP + Glycerone <=> ADP + Glycerone phosphate (R01011, EC 2.7.1.29). Catalysed by triose/dihydroxyacetone kinase / FAD-AMP lyase (cyclizing): TKFC (101791561).
Glycerol <=> D-Glyceraldehyde. Glycerol + NAD+ <=> D-Glyceraldehyde + NADH + H+ (R01036, EC 1.1.1.21). Catalysed by aldehyde reductase: 101803476, 101804508, 113839620, 113839621, 119717347.
D-Glyceraldehyde <=> D-Glycerate. D-Glyceraldehyde + NAD+ + H2O <=> D-Glycerate + NADH + H+ (R01752, EC 1.2.1.3). Catalysed by aldehyde dehydrogenase (NAD+): 101792386, 113839578, 113839590, 119713271, ALDH2 (119718518); aldehyde dehydrogenase family 9 member A1: ALDH9A1 (101799816); aldehyde dehydrogenase family 7 member A1: ALDH7A1 (101793275).
D-Glycerate => 2-Phospho-D-glycerate. D-Glycerate + ATP <=> 2-Phospho-D-glycerate + ADP (R08572, EC 2.7.1.165). Catalysed by glycerate 2-kinase: GLYCTK (101794217).
Glycerol <=> D-Glyceraldehyde. Glycerol + NADP+ <=> D-Glyceraldehyde + NADPH + H+ (R01041, EC 1.1.1.2, 1.1.1.21). Catalysed by alcohol dehydrogenase (NADP+): AKR1A1 (101804381); aldehyde reductase: 101803476, 101804508, 113839620, 113839621, 119717347.

Compounds on the reference map, across all species:
UDP-glucose; Acyl-CoA; sn-Glycerol 3-phosphate; D-Glucose 1-phosphate; Glycerone phosphate; Glycerol; Fatty acid; Acyl-[acyl-carrier protein]; Glycerone; 3-Phospho-D-glycerate; D-Glycerate; Phosphatidate; Triacylglycerol; D-Glyceraldehyde; 2-Phospho-D-glycerate; 1,2-Diacyl-sn-glycerol; 1-Acyl-sn-glycerol 3-phosphate; 3-Hydroxypropanal; 1-Acylglycerol; Acyl phosphate; Propane-1,3-diol; 1,2-Diacyl-3-beta-D-galactosyl-sn-glycerol; 3-D-Glucosyl-1,2-diacylglycerol; 2-Acyl-3-O-(beta-D-galactosyl)-sn-glycerol; 1,2-Diacyl-3-[3-(alpha-D-N-acetylneuraminyl)-beta-D-galactosyl]-sn-glycerol; 3-beta-D-Galactosyl-sn-glycerol; Digalactosyl-diacylglycerol; Acyl1-monogalactosyl-diacylglycerol; Diglucosyldiacylglycerol; Glycerophosphoglycoglycerolipid; Lipoteichoic acid; 1,2-Diacyl-3-alpha-D-glucosyl-sn-glycerol; alpha-Kojibiosyldiacylglycerol; UDP-6-sulfoquinovose; Sulfoquinovosyldiacylglycerol; Glycerophosphoglycoglycerolipid; Lipoteichoic acid; 1,2-Diacyl-3-O-[beta-D-galactosyl-(1->6)-beta-D-galactosyl]-sn-glycerol

This pathway is Glycerolipid metabolism - Anas platyrhynchos (mallard).
KEGG pathway apla00561
Class: Metabolism > Lipid metabolism

Modules complete in this genome:
Acylglycerol degradation (M00098)
Triacylglycerol biosynthesis (M00089)

Related pathways:
Glycolysis / Gluconeogenesis; Fatty acid degradation; Glycerophospholipid metabolism
